# Fluorobenzoate degradation - Aurantimicrobium sp. MWH-Uga1
KEGG pathway auw00364
Organism: Aurantimicrobium sp. MWH-Uga1 (Prokaryotes > Bacteria > Actinomycetota > Aurantimicrobium)
Projected from a reference pathway through KEGG orthologs, so not all of it need apply to this organism.
Class: Metabolism > Xenobiotics biodegradation and metabolism

Reactions
  5-Fluoromuconolactone => 2-Maleylacetate. 5-Fluoromuconolactone + H2O <=> 2-Maleylacetate + Hydrofluoric acid (R08120, EC 3.1.1.45). Catalysed by carboxymethylenebutenolidase: clcD (AURUGA1_00092).
  4-Fluoromuconolactone => 2-Maleylacetate. 4-Fluoromuconolactone + H2O <=> 2-Maleylacetate + Hydrofluoric acid (R08121, EC 3.1.1.45). Catalysed by carboxymethylenebutenolidase: clcD.
